Propanoate metabolism - Mycolicibacillus koreensis
KEGG pathway mkr00640
Organism: Mycolicibacillus koreensis (Prokaryotes > Bacteria > Actinomycetota > Mycolicibacillus)
The steps and any description are KEGG's general ones. This genome's genes are matched to them by orthology.
Class: Metabolism > Carbohydrate metabolism

Propanoyl-CoA metabolism, propanoyl-CoA => succinyl-CoA (module M00741, complete in this genome):
(1) Propanoyl-CoA => (S)-Methylmalonyl-CoA. ATP + Propanoyl-CoA + HCO3- <=> ADP + Orthophosphate + (S)-Methylmalonyl-CoA (R01859, EC 6.4.1.3). Catalysed by acetyl-CoA/propionyl-CoA/long-chain acyl-CoA carboxylase, biotin carboxylase, biotin carboxyl carrier protein: MKOR_20630; acetyl-CoA/propionyl-CoA carboxylase carboxyl transferase subunit: accD6 (MKOR_04690); propionyl-CoA/long-chain acyl-CoA carboxylase carboxyl transferase subunit: MKOR_20570; acyl-CoA carboxylase epsilon subunit: MKOR_20580.
(2) (S)-Methylmalonyl-CoA <=> (R)-Methylmalonyl-CoA. (R)-Methylmalonyl-CoA <=> (S)-Methylmalonyl-CoA (R02765, EC 5.1.99.1). Catalysed by methylmalonyl-CoA/ethylmalonyl-CoA epimerase: mce (MKOR_08520).
(3) (R)-Methylmalonyl-CoA <=> Succinyl-CoA (R00833, EC 5.4.99.2). Catalysed by methylmalonyl-CoA mutase: MKOR_09910, mutA (MKOR_09920).

Further reactions:
  Propanoyl-CoA <=> Propenoyl-CoA. Propanoyl-CoA + Oxygen <=> Propenoyl-CoA + Hydrogen peroxide (R12356, EC 1.3.3.6). Catalysed by acyl-CoA oxidase: MKOR_04140.
  Propenoyl-CoA <=> 3-Hydroxypropionyl-CoA. 3-Hydroxypropionyl-CoA <=> Propenoyl-CoA + H2O (R03045, EC 4.2.1.17). Catalysed by enoyl-CoA hydratase: MKOR_10200, echA17 (MKOR_18100), echA8 (MKOR_40110); 3-hydroxyacyl-CoA dehydrogenase / enoyl-CoA hydratase / 3-hydroxybutyryl-CoA epimerase: MKOR_00130, fadB (MKOR_37930).
  3-Oxopropanoate => Acetyl-CoA. 3-Oxopropanoate + CoA + NAD+ <=> Acetyl-CoA + CO2 + NADH + H+ (R00705, EC 1.2.1.18, 1.2.1.27). Catalysed by malonate-semialdehyde dehydrogenase (acetylating) / methylmalonate-semialdehyde dehydrogenase: mmsA (MKOR_22270).
  3-Oxopropanoate => Acetyl-CoA. 3-Oxopropanoate + CoA + NADP+ <=> Acetyl-CoA + CO2 + NADPH + H+ (R00706, EC 1.2.1.18). Catalysed by malonate-semialdehyde dehydrogenase (acetylating) / methylmalonate-semialdehyde dehydrogenase: mmsA.
  Oxaloacetate + Propanoyl-CoA <=> 2-Methylcitrate. 2-Methylcitrate + CoA <=> Propanoyl-CoA + Oxaloacetate + H2O (R00931, EC 2.3.3.5). Catalysed by 2-methylcitrate synthase: MKOR_40650.
  2-Methylcitrate => (Z)-But-2-ene-1,2,3-tricarboxylate. 2-Methylcitrate <=> (Z)-But-2-ene-1,2,3-tricarboxylate + H2O (R04424, EC 4.2.1.79). Catalysed by 2-methylcitrate dehydratase: MKOR_40630.
  (Z)-But-2-ene-1,2,3-tricarboxylate <=> (2S,3R)-3-Hydroxybutane-1,2,3-tricarboxylate. (2S,3R)-3-Hydroxybutane-1,2,3-tricarboxylate <=> (Z)-But-2-ene-1,2,3-tricarboxylate + H2O (R04425, EC 4.2.1.99). Catalysed by aconitate hydratase A / 2-methylisocitrate dehydratase: MKOR_10160, MKOR_18670.
  (2S,3R)-3-Hydroxybutane-1,2,3-tricarboxylate <=> Succinate. (2S,3R)-3-Hydroxybutane-1,2,3-tricarboxylate <=> Pyruvate + Succinate (R00409, EC 4.1.3.30). Catalysed by isocitrate/methylisocitrate lyase: aceA_1 (MKOR_07500), aceA_2 (MKOR_25520); methylisocitrate lyase: prpB (MKOR_40640).
  Propanoyl-CoA <=> Propionyladenylate. Propionyladenylate + CoA <=> AMP + Propanoyl-CoA (R00926, EC 6.2.1.1). Catalysed by acetyl-CoA synthetase: MKOR_34640.
  Propionyladenylate <=> Propanoate. ATP + Propanoate <=> Diphosphate + Propionyladenylate (R01354, EC 6.2.1.1). Catalysed by acetyl-CoA synthetase: MKOR_34640.
  Propanoyl phosphate <=> Propanoyl-CoA. Propanoyl-CoA + Orthophosphate <=> Propanoyl phosphate + CoA (R00921, EC 2.3.1.8). Catalysed by phosphate acetyltransferase: pta (MKOR_26770).
  Thiamin diphosphate + 2-Oxobutanoate => 2-(alpha-Hydroxypropyl)thiamine diphosphate. 2-Oxobutanoate + Thiamin diphosphate <=> 2-(alpha-Hydroxypropyl)thiamine diphosphate + CO2 (R10996, EC 1.2.4.4). Catalysed by 2-oxoisovalerate dehydrogenase E1 component subunit alpha: bkdA (MKOR_02790); 2-oxoisovalerate dehydrogenase E1 component subunit beta: MKOR_02800.
  2-(alpha-Hydroxypropyl)thiamine diphosphate + Enzyme N6-(lipoyl)lysine <=> Enzyme N6-(S-propyldihydrolipoyl)lysine + Thiamin diphosphate (R10997, EC 1.2.4.4). Catalysed by 2-oxoisovalerate dehydrogenase E1 component subunit alpha: bkdA; 2-oxoisovalerate dehydrogenase E1 component subunit beta: MKOR_02800.
  Enzyme N6-(S-propyldihydrolipoyl)lysine => Enzyme N6-(dihydrolipoyl)lysine + Propanoyl-CoA. Propanoyl-CoA + Enzyme N6-(dihydrolipoyl)lysine <=> CoA + Enzyme N6-(S-propyldihydrolipoyl)lysine (R10998, EC 2.3.1.168). Catalysed by 2-oxoisovalerate dehydrogenase E2 component (dihydrolipoyl transacylase): bkdC (MKOR_02810).
  Enzyme N6-(dihydrolipoyl)lysine => Enzyme N6-(lipoyl)lysine. Enzyme N6-(dihydrolipoyl)lysine + NAD+ <=> Enzyme N6-(lipoyl)lysine + NADH + H+ (R07618, EC 1.8.1.4). Catalysed by dihydrolipoyl dehydrogenase: lpdC (MKOR_25620).
  Propanoate <=> Propanoyl phosphate. ATP + Propanoate <=> ADP + Propanoyl phosphate (R01353, EC 2.7.2.1). Catalysed by acetate kinase: ackA (MKOR_26760).
  Acetyl-CoA => Malonyl-CoA. ATP + Acetyl-CoA + HCO3- <=> ADP + Orthophosphate + Malonyl-CoA (R00742, EC 6.4.1.2). Catalysed by acetyl-CoA carboxylase biotin carboxyl carrier protein: MKOR_19810; acetyl-CoA/propionyl-CoA/long-chain acyl-CoA carboxylase, biotin carboxylase, biotin carboxyl carrier protein: MKOR_20630; acetyl-CoA/propionyl-CoA carboxylase carboxyl transferase subunit: accD6.
  (S)-Methylmalonate semialdehyde => Propanoyl-CoA. (S)-Methylmalonate semialdehyde + CoA + NAD+ <=> Propanoyl-CoA + CO2 + NADH + H+ (R00935, EC 1.2.1.27). Catalysed by malonate-semialdehyde dehydrogenase (acetylating) / methylmalonate-semialdehyde dehydrogenase: mmsA.
  Succinate <=> Succinyl-CoA. ATP + Succinate + CoA <=> ADP + Orthophosphate + Succinyl-CoA (R00405, EC 6.2.1.5). Catalysed by succinyl-CoA synthetase alpha subunit: sucD (MKOR_39000); succinyl-CoA synthetase beta subunit: sucC (MKOR_38990).

Modules complete in this genome:
  Propanoyl-CoA metabolism, propanoyl-CoA => succinyl-CoA (M00741)
  Methylcitrate cycle (M00982)
